Pathway: Other glycan degradation - Treponema brennaborense
KEGG pathway tbe00511
Organism: Treponema brennaborense (Prokaryotes > Bacteria > Spirochaetota > Treponema)
Genes are placed on KEGG's reference pathway by orthology. The organism may not use every step.
Only part of this genome's gene assignments is listed here.
Class: Metabolism > Glycan biosynthesis and metabolism

## Genes
Trebr_0326: Glucosylceramidase [K01201; EC 3.2.1.45]
Trebr_2488: Glucosylceramidase [K01201; EC 3.2.1.45]
Trebr_1627: Beta-N-acetylhexosaminidase [K12373; EC 3.2.1.52]
